Lipoprotein biosynthesis (signal peptide cleavage) in Mycobacterium nonchromogenicum

Class: Protein modification. Proteins placed by automatic annotation (unreviewed entries).

Other members. Genes: lspA (AWC18_15110, A0A1X1Z6Z6)
